Streptomycin biosynthesis in Burkholderia multivorans (strain ATCC 17616 / 249)
Subsystem of Path2Models BMID000000140961, a genome-scale metabolic model of Burkholderia multivorans (strain ATCC 17616 / 249). It holds 8 reactions and 19 genes.
The model assigns no subsystems; reactions are grouped by the KEGG pathway of their KEGG reaction, so a group may be only a fragment of its pathway. Arrows are two-way because the pipeline did not curate directions.

- H(+) + beta-D-glucose 6-phosphate(2-) + ADP ⇌ ATP + D-glucopyranose in the intracellular. ATP:D-glucose 6-phosphotransferase (EC 2.7.1.1, 2.7.1.2), encoded by Bmul_2433.
- H2O + 1D-myo-inositol 3-phosphate(2-) ⇌ myo-inositol + phosphate in the intracellular. 1D-myo-Inositol 3-phosphate phosphohydrolase (EC 3.1.3.25), encoded by Bmul_1196.
- H(+) + NADH(2-) + 2,4,6/3,5-pentahydroxycyclohexanone ⇌ myo-inositol + NAD(+) in the intracellular. myo-Inositol:NAD+ 2-oxidoreductase (EC 1.1.1.18), encoded by Bmul_0611 or Bmul_1887.
- H(+) + dTDP-4-dehydro-6-deoxy-L-mannose(2-) + NADPH ⇌ NADP(+) + dTDP-6-deoxy-beta-L-mannose in the intracellular. dTDP-6-deoxy-L-talose:NADP+ 4-oxidoreductase (EC 1.1.1.133, 1.1.1.134), encoded by Bmul_2599 or Bmul_6045 or MetaCyc_GIYO_638_MONOMER or MetaCyc_GIYO_5478_MONOMER.
- dTDP-4-dehydro-6-deoxy-L-mannose(2-) ⇌ dTDP-4-dehydro-6-deoxy-alpha-D-glucose in the intracellular. dTDP-4-dehydro-6-deoxy-D-glucose 3,5-epimerase (EC 5.1.3.13), encoded by Bmul_2598 or MetaCyc_GIYO_639_MONOMER.
- H2O + dTDP-4-dehydro-6-deoxy-alpha-D-glucose ⇌ dTDP-alpha-D-glucose in the intracellular. dTDPglucose 4,6-hydro-lyase (EC 4.2.1.46), encoded by Bmul_2596 or Bmul_3769 or Bmul_5451 or MetaCyc_GIYO_4744_MONOMER or MetaCyc_GIYO_641_MONOMER or MetaCyc_GIYO_6041_MONOMER.
- H(+) + diphosphate(3-) + dTDP-alpha-D-glucose ⇌ H(+) + dTTP(3-) + alpha-D-glucose 1-phosphate(2-) in the intracellular. dTTP:alpha-D-glucose-1-phosphate thymidylyltransferase (EC 2.7.7.24, 2.7.7.33), encoded by Bmul_2597 or MetaCyc_GIYO_640_MONOMER.
- beta-D-glucose 6-phosphate(2-) ⇌ alpha-D-glucose 1-phosphate(2-) in the intracellular. alpha-D-Glucose 1-phosphate 1,6-phosphomutase (EC 5.4.2.2, 5.4.2.5), encoded by Bmul_2497.

Genes: Bmul_2433, Bmul_1196, Bmul_2599, Bmul_6045, MetaCyc_GIYO_638_MONOMER, MetaCyc_GIYO_5478_MONOMER, Bmul_2598, MetaCyc_GIYO_639_MONOMER, Bmul_2596, Bmul_3769, Bmul_5451, MetaCyc_GIYO_4744_MONOMER, MetaCyc_GIYO_641_MONOMER, MetaCyc_GIYO_6041_MONOMER, Bmul_2597, MetaCyc_GIYO_640_MONOMER, Bmul_2497, Bmul_0611, Bmul_1887